Tetrahydrofolylpolyglutamate biosynthesis in Aureobasidium pullulans EXF-150

Class: Cofactor biosynthesis. Proteins placed by automatic annotation (unreviewed entries).

Member: tetrahydrofolate synthase (EC 6.3.2.17). Genes: M438DRAFT_349207 (A0A074XDT4)
  (6S)-5,6,7,8-tetrahydrofolyl-(gamma-L-Glu)(n) + L-glutamate + ATP = (6S)-5,6,7,8-tetrahydrofolyl-(gamma-L-Glu)(n+1) + ADP + phosphate + H(+) [RHEA:10580]
Other members. Genes: M438DRAFT_337780 (A0A074Y4H2)
